# Cytoskeleton organisation > microfilament network > actin polymerisation > profilin actin nucleation protein

Organism: Pisum sativum
Source: MapMan bin assignment (PLAZA 5.0)

Genes assigned to this bin (2):
- Psat7g018120
- Psat7g018160

Identifier: 20.2.2.3
Parent bin: Cytoskeleton organisation > microfilament network > actin polymerisation
